Minicystis-rosea (paromita98/RECONSTRUCTION-OF-GENOME-SCALE-METABOLIC-MODEL): phosphatidate biosynthesis (yeast)
Organism: Minicystis rosea
38 reactions and 2 genes.

reaction | equation | compartment | EC | gene rule | PMID
rxn00611_c0: sn-Glycerol-3-phosphate:NAD+ 2-oxidoreductase | H+ + NADH + Glycerone-phosphate => NAD + Glycerol-3-phosphate | cytosol | 1.1.1.94 | NZ_CP016211_1_9488050_9489042 | -
rxn07173_c0: Acyl-CoA:sn-glycerol-3-phosphate 2-O-acyltransferase | Glycerol-3-phosphate + Acyl-CoA => CoA + 2-Acyl-sn-glycerol 3-phosphate | cytosol | 2.3.1.15 | NZ_CP016211_1_11702411_11704309 | -
rxn06141_c0: Acyl-CoA:2-acyl-sn-glycerol-3-phosphate O-acyltransferase | Acyl-CoA + 2-Acyl-sn-glycerol 3-phosphate => H+ + CoA + 1,2-diacyl-sn-glycerol 3-phosphate | cytosol | 2.3.1.51 | - | -
rxn08546_c0: glycerol-3-phosphate acyltransferase (C12:0) | Glycerol-3-phosphate + Dodecanoyl-ACP => ACP + 1-dodecanoyl-sn-glycerol 3-phosphate | cytosol | 2.3.1.15 | NZ_CP016211_1_11702411_11704309 | -
rxn08084_c0: 1-tetradecanoyl-sn-glycerol 3-phosphate O-acyltransferase (n-C14:0) | H+ + Myristoyl-ACP + 1-tetradecanoyl-sn-glycerol 3-phosphate <=> ACP + 1,2-ditetradecanoyl-sn-glycerol 3-phosphate | cytosol | 2.3.1.51 | - | -
rxn08547_c0: glycerol-3-phosphate acyltransferase (C14:0) | Glycerol-3-phosphate + Myristoyl-ACP <=> ACP + 1-tetradecanoyl-sn-glycerol 3-phosphate | cytosol | 2.3.1.15 | NZ_CP016211_1_11702411_11704309 | -
rxn10212_c0: myristoyl-1-acylglycerol-3-phosphate O-acyltransferase | H+ + Myristoyl-CoA + 1-tetradecanoyl-sn-glycerol 3-phosphate => CoA + 1,2-ditetradecanoyl-sn-glycerol 3-phosphate | cytosol | 2.3.1.51 | - | -
rxn08083_c0: 1-tetradecanoyl-sn-glycerol 3-phosphate O-acyltransferase (n-C12:0) | H+ + Dodecanoyl-ACP + 1-dodecanoyl-sn-glycerol 3-phosphate => ACP + 1,2-didodecanoyl-sn-glycerol 3-phosphate | cytosol | 2.3.1.51 | - | -
rxn08548_c0: glycerol-3-phosphate acyltransferase (C14:1) | H+ + Glycerol-3-phosphate + Tetradecenoyl-ACP => ACP + 1-tetradec-7-enoyl-sn-glycerol 3-phosphate | cytosol | 2.3.1.15 | NZ_CP016211_1_11702411_11704309 | -
rxn08085_c0: 1-tetradec-7-enoyl-sn-glycerol 3-phosphate O-acyltransferase (n-C14:1) | Tetradecenoyl-ACP + 1-tetradec-7-enoyl-sn-glycerol 3-phosphate => ACP + 1,2-ditetradec-7-enoyl-sn-glycerol 3-phosphate | cytosol | 2.3.1.51 | - | -
rxn08549_c0: glycerol-3-phosphate acyltransferase (C16:0) | H+ + Glycerol-3-phosphate + Palmitoyl-ACP => ACP + 1-hexadecanoyl-sn-glycerol 3-phosphate | cytosol | 2.3.1.15 | NZ_CP016211_1_11702411_11704309 | -
rxn08086_c0: 1-hexadecanoyl-sn-glycerol 3-phosphate O-acyltransferase (n-C16:0) | Palmitoyl-ACP + 1-hexadecanoyl-sn-glycerol 3-phosphate => ACP + 1,2-dihexadecanoyl-sn-glycerol 3-phosphate | cytosol | 2.3.1.51 | - | -
rxn10202_c0: glycerol-3-phosphate: acyl-coa acyltransferase (16:0) | CoA + 1-hexadecanoyl-sn-glycerol 3-phosphate => H+ + Glycerol-3-phosphate + Palmitoyl-CoA | cytosol | 2.3.1.15 | NZ_CP016211_1_11702411_11704309 | -
rxn08550_c0: glycerol-3-phosphate acyltransferase (C16:1) | H+ + Glycerol-3-phosphate + Hexadecenoyl-ACP => ACP + 1-hexadec-9-enoyl-sn-glycerol 3-phosphate | cytosol | 2.3.1.15 | NZ_CP016211_1_11702411_11704309 | -
rxn08087_c0: 1-hexadec-7-enoyl-sn-glycerol 3-phosphate O-acyltransferase (n-C16:1) | Hexadecenoyl-ACP + 1-hexadec-9-enoyl-sn-glycerol 3-phosphate => ACP + 1,2-dihexadec-9-enoyl-sn-glycerol 3-phosphate | cytosol | 2.3.1.51 | - | -
rxn08551_c0: glycerol-3-phosphate acyltransferase (C18:0) | Glycerol-3-phosphate + Octadecanoyl-ACP => ACP + 1-octadecanoyl-sn-glycerol 3-phosphate | cytosol | 2.3.1.15 | NZ_CP016211_1_11702411_11704309 | -
rxn08088_c0: 1-octadecanoyl-sn-glycerol 3-phosphate O-acyltransferase (n-C18:0) | H+ + Octadecanoyl-ACP + 1-octadecanoyl-sn-glycerol 3-phosphate => ACP + 1,2-dioctadecanoyl-sn-glycerol 3-phosphate | cytosol | 2.3.1.51 | - | -
rxn10213_c0: stearoyl-1-acylglycerol-3-phosphate O-acyltransferase | H+ + strcoa + 1-octadecanoyl-sn-glycerol 3-phosphate => CoA + 1,2-dioctadecanoyl-sn-glycerol 3-phosphate | cytosol | 2.3.1.51 | - | -
rxn08552_c0: glycerol-3-phosphate acyltransferase (C18:1) | H+ + Glycerol-3-phosphate + Octadecenoyl-ACP => ACP + 1-octadec-11-enoyl-sn-glycerol 3-phosphate | cytosol | 2.3.1.15 | NZ_CP016211_1_11702411_11704309 | -
rxn08089_c0: 1-octadec-7-enoyl-sn-glycerol 3-phosphate O-acyltransferase (n-C18:1) | Octadecenoyl-ACP + 1-octadec-11-enoyl-sn-glycerol 3-phosphate => ACP + 1,2-dioctadec-11-enoyl-sn-glycerol 3-phosphate | cytosol | 2.3.1.51 | - | -
rxn10203_c0: myristoyl-glycerol-3-phosphate O-acyltransferase | Glycerol-3-phosphate + Myristoyl-CoA => CoA + 1-tetradecanoyl-sn-glycerol 3-phosphate | cytosol | 2.3.1.15 | NZ_CP016211_1_11702411_11704309 | -
rxn10204_c0: acyl-CoA:sn-glycerol-3-phosphate 1-O-acyltransferase | Glycerol-3-phosphate + strcoa => CoA + 1-octadecanoyl-sn-glycerol 3-phosphate | cytosol | 2.3.1.15 | NZ_CP016211_1_11702411_11704309 | -
rxn10205_c0: isoheptadecanoyl-glycerol-3-phosphate O-acyltransferase | Glycerol-3-phosphate + fa11coa => CoA + 1-isoheptadecanoyl-sn-glycerol 3-phosphate | cytosol | 2.3.1.15 | NZ_CP016211_1_11702411_11704309 | -
rxn10214_c0: isoheptadecanoyl-1-acylglycerol-3-phosphate O-acyltransferase | fa11coa + 1-isoheptadecanoyl-sn-glycerol 3-phosphate => H+ + CoA + 1,2-diisoheptadecanoyl-sn-glycerol 3-phosphate | cytosol | 2.3.1.51 | - | -
rxn10206_c0: anteisoheptadecanoyl-glycerol-3-phosphate O-acyltransferase | Glycerol-3-phosphate + fa12coa => CoA + 1-anteisoheptadecanoyl-sn-glycerol 3-phosphate | cytosol | 2.3.1.15 | NZ_CP016211_1_11702411_11704309 | -
rxn10215_c0: anteisoheptadecanoyl-1-acylglycerol-3-phosphate O-acyltransferase | fa12coa + 1-anteisoheptadecanoyl-sn-glycerol 3-phosphate => H+ + CoA + 1,2-dianteisoheptadecanoyl-sn-glycerol 3-phosphate | cytosol | 2.3.1.51 | - | -
rxn10207_c0: isotetradecanoyl-glycerol-3-phosphate O-acyltransferase | Glycerol-3-phosphate + fa1coa => CoA + 1-isotetradecanoyl-sn-glycerol 3-phosphate | cytosol | 2.3.1.15 | NZ_CP016211_1_11702411_11704309 | -
rxn10216_c0: isotetradecanoyl-1-acylglycerol-3-phosphate O-acyltransferase | fa1coa + 1-isotetradecanoyl-sn-glycerol 3-phosphate => H+ + CoA + 1,2-diisotetradecanoyl-sn-glycerol 3-phosphate | cytosol | 2.3.1.51 | - | -
rxn10208_c0: isopentadecanoyl-glycerol-3-phosphate O-acyltransferase | Glycerol-3-phosphate + fa3coa => CoA + 1-isopentadecanoyl-sn-glycerol 3-phosphate | cytosol | 2.3.1.15 | NZ_CP016211_1_11702411_11704309 | -
rxn10217_c0: isopentadecanoyl-1-acylglycerol-3-phosphate O-acyltransferase | fa3coa + 1-isopentadecanoyl-sn-glycerol 3-phosphate => H+ + CoA + 1,2-diisopentadecanoyl-sn-glycerol 3-phosphate | cytosol | 2.3.1.51 | - | -
rxn10209_c0: anteisopentadecanoyl-glycerol-3-phosphate O-acyltransferase | Glycerol-3-phosphate + fa4coa => CoA + 1-anteisopentadecanoyl-sn-glycerol 3-phosphate | cytosol | 2.3.1.15 | NZ_CP016211_1_11702411_11704309 | -
rxn10218_c0: anteisopentadecanoyl-1-acylglycerol-3-phosphate O-acyltransferase | fa4coa + 1-anteisopentadecanoyl-sn-glycerol 3-phosphate => H+ + CoA + 1,2-dianteisopentadecanoyl-sn-glycerol 3-phosphate | cytosol | 2.3.1.51 | - | -
rxn10210_c0: isohexadecanoyl-glycerol-3-phosphate O-acyltransferase | Glycerol-3-phosphate + fa6coa => CoA + 1-isohexadecanoyl-sn-glycerol 3-phosphate | cytosol | 2.3.1.15 | NZ_CP016211_1_11702411_11704309 | -
rxn10219_c0: isohexadecanoyl-1-acylglycerol-3-phosphate O-acyltransferase | fa6coa + 1-isohexadecanoyl-sn-glycerol 3-phosphate => H+ + CoA + 1,2-diisohexadecanoyl-sn-glycerol 3-phosphate | cytosol | 2.3.1.51 | - | -
rxn10211_c0: palmitoyl-1-acylglycerol-3-phosphate O-acyltransferase | Palmitoyl-CoA + 1-hexadecanoyl-sn-glycerol 3-phosphate => CoA + 1,2-dihexadecanoyl-sn-glycerol 3-phosphate | cytosol | 2.3.1.51 | - | -
rxn02410_c0: 1-Palmitoylglycerol-3-phosphate:NADP+ oxidoreductase | NADP + 1-Palmitoylglycerol 3-phosphate <=> NADPH + Palmitoylglycerone phosphate | cytosol | 1.1.1.101 | - | -
rxn05919_c0: Acyl-CoA:glycerone-phosphate O-acyltransferase | Glycerone-phosphate + Acyl-CoA => CoA + Acylglycerone phosphate | cytosol | 2.3.1.42 | - | -
rxn06663_c0: rxn06663 | NADP + 1-Alkyl-sn-glycero-3-phosphate <=> H+ + NADPH + O-Alkylglycerone phosphate | cytosol | 1.1.1.101 | - | -

Genes: NZ_CP016211_1_9488050_9489042, NZ_CP016211_1_11702411_11704309